Organism: Bordetella petrii DSM 12804, genome GCF_000067205.1 (Betaproteobacteria); 7 of 12 orthologous groups of one pathway present.

- RlmE, 23S rRNA U2552 (ribose-2'-O)-methylase RlmE/FtsJ (COG0293; EC 2.1.1.166): BPET_RS17940 (WP_012250431.1, 211 aa)
- RlmH, 23S rRNA pseudoU1915 N3-methylase RlmH (COG1576; EC 2.1.1.177): BPET_RS15715 (WP_012250009.1, 156 aa)
- RlmL, 23S rRNA G2445 N2-methylase RlmL (COG0116; EC 2.1.1.173): BPET_RS09205 (WP_012248732.1, 482 aa)
- RlmN, 23S rRNA A2503 and tRNA A37 adenine C2-methylase RlmN (COG0820; EC 2.1.1.192): BPET_RS10235 (WP_012248935.1, 381 aa)
- RlhA, 23S rRNA C2501 and tRNA U34 5'-hydroxylation protein RlhA/YrrN/YrrO (COG0826): BPET_RS15665 (WP_012249999.1, 294 aa), BPET_RS15670 (WP_012250000.1, 338 aa)
- RluA, 23S rRNA- or tRNA-specific pseudouridine synthase RluA (COG0564; EC 5.4.99.28;EC 5.4.99.29): BPET_RS08865 (WP_012248666.1, 322 aa), BPET_RS09390 (WP_012248768.1, 324 aa)
- YhaM, 23S rRNA maturation 3'-5' exoribonuclease YhaM (COG3481): BPET_RS06995 (WP_012248366.1, 609 aa)
Not found in this genome: RlmF (COG3129), RlmJ (COG2961), RlmK (COG1092), RlmM (COG2933), MrnC (COG1939)

Pathway or system: 23S rRNA modification.
